RNA biosynthesis > RNA polymerase II-dependent transcription > transcription initiation > TFIIf basal transcription factor heterodimer > subunit beta
Oryza alta, MapMan bin assignment (PLAZA 5.0)

Identifier: 15.3.3.4.2
Parent bin: RNA biosynthesis > RNA polymerase II-dependent transcription > transcription initiation > TFIIf basal transcription factor heterodimer

Genes assigned to this bin (4):
GWHGAZTO005287, GWHGAZTO035652, GWHGAZTO057635, GWHGAZTO084585
